MapMan bin: RNA biosynthesis > organelle machinery > transcriptional regulation > basal transcription factor (Sigma)
Species: Marchantia polymorpha
Database: MapMan bin assignment (MapMan store resource 538)
Identifier: 15.6.2.1
Parent bin: RNA biosynthesis > organelle machinery > transcriptional regulation

Genes assigned to this bin (4):
mapoly0009s0187 mapoly0007s0071 mapoly0214s0004 mapoly0007s0213
